Organism: Parasteatoda tepidariorum. Proteins placed by automatic annotation (unreviewed entries).

Member: purine-nucleoside phosphorylase (EC 2.4.2.1). Genes: A0A2L2ZB99
  guanosine + phosphate = alpha-D-ribose 1-phosphate + guanine [RHEA:13233]
  inosine + phosphate = alpha-D-ribose 1-phosphate + hypoxanthine [RHEA:27646]
  2'-deoxyguanosine + phosphate = 2-deoxy-alpha-D-ribose 1-phosphate + guanine [RHEA:27738]
  2'-deoxyinosine + phosphate = 2-deoxy-alpha-D-ribose 1-phosphate + hypoxanthine [RHEA:27750]
Member: purine-nucleoside phosphorylase (EC 2.4.2.1). Genes: A0A2L2Y3R8
  inosine + phosphate = alpha-D-ribose 1-phosphate + hypoxanthine [RHEA:27646]
  guanosine + phosphate = alpha-D-ribose 1-phosphate + guanine [RHEA:13233]
  2'-deoxyguanosine + phosphate = 2-deoxy-alpha-D-ribose 1-phosphate + guanine [RHEA:27738]
  2'-deoxyinosine + phosphate = 2-deoxy-alpha-D-ribose 1-phosphate + hypoxanthine [RHEA:27750]

Pathway: purine nucleoside salvage (purine metabolism) in Parasteatoda tepidariorum.
